2850322.3 (emmamglass/ProbioticsAndWomensHealth): Pentose and glucuronate interconversions
Organism: Diplocloster modestus
21 reactions and 63 genes.
The model file names no subsystems; reactions are grouped by the subsystem or pathway that their identifiers have in BiGG, VMH, KEGG or MetaCyc, so a group may be only a fragment of its pathway.
The model names genes by KEGG entries, such as rbar:AWN76_005500. These are probably homologs, not this organism's own genes.

1. 2,3-cis-polyol(DPN) dehydrogenase (C3-5), EC 1.1.1.9
   Xylitol + NAD <=> D-Lyxulose + NADH + H+  (cytosol)
   Genes: rbar:AWN76_005500 or fpla:A4U99_17895 or ert:EUR_10430 or elm:ELI_4238 or bpip:BPP43_00550 or cow:Calow_1757 or hals:D7D81_07000 or cbt:CLH_2693 or cmiu:B1H56_01535 or cbol:CGC65_02425 or awo:Awo_c01070 or acel:acsn021_21710 or palb:EJC50_17675 or bprl:CL2_27810 or mpg:Theba_2594 or cbol:CGC65_00475 or elim:B2M23_03385 or tsa:AciPR4_1062

2. Xylulokinase, EC 2.7.1.17
   ATP + D-Lyxulose <=> D-Xylulose5-phosphate + ADP + H+  (cytosol)
   Genes: blau:DQQ01_12985 or abao:BEQ56_01190 or elm:ELI_3028 or hals:D7D81_10355 or cce:Ccel_1006 or csci:HDCHBGLK_00681

3. L-ribulose-5-phosphate 4-epimerase, EC 5.1.3.4
   L-ribulose-5-phosphate <=> D-Xylulose5-phosphate  (cytosol)
   Genes: bprl:CL2_09400

4. D-xylose aldose-ketose-isomerase, EC 5.3.1.5
   alpha-D-Xylose <=> D-Lyxulose  (cytosol)
   Genes: cbol:CGC65_19065 or cmiu:B1H56_11735

5. D-arabinitol:NADP+ oxidoreductase, EC 1.1.1.287
   NADP + D-Lyxitol <=> NADPH + H+ + D-Lyxulose  (cytosol)
   Genes: obj:EIO64_11180

6. D-Lyxose aldose-ketose-isomerase, EC 5.3.1.15
   D-Lyxulose <=> alpha-D-Lyxose  (cytosol)
   Genes: anr:Ana3638_17610 or ova:OBV_26850

7. L-Arabinose aldose-ketose-isomerase, EC 5.3.1.4
   alpha-L-Arabinose <=> L-Ribulose  (cytosol)
   Genes: ibu:IB211_03163c or rob:CK5_33060 or pbk:Back11_18560 or bhu:bhn_I1059 or aalg:AREALGSMS7_03047 or acou:A5CBH24_16770 or ttr:Tter_2038 or anr:Ana3638_10875

8. ATP:L-ribulose 5-phosphotransferase, EC 2.7.1.16
   ATP + L-Ribulose <=> L-ribulose-5-phosphate + ADP + H+  (cytosol)
   Genes: dai:Desaci_1049

9. Ribulose Phosphate 3 Epimerase, EC 5.-.-.-, 5.1.3.1, 5.1.3.22
   L-ribulose-5-phosphate <=> L-Xylulose 5-phosphate  (cytosol)
   Genes: css:Cst_c09460 or csep:CP523_05225 or src:M271_39285 or plen:EIM92_02520 or sgp:SpiGrapes_1548 or pib:BBD41_22080 or pdu:PDUR_08845

10. ATP:L-xylulose 5-phosphotransferase, EC 2.7.1.53
   L-Lyxulose + ATP <=> L-Xylulose 5-phosphate + ADP + H+  (cytosol)
   Genes: lacy:A4V08_11825

11. D-xylose:NADP+ 1-oxidoreductase, EC 1.1.1.179
   beta-D-Xylose + NADP <=> D-Xylonolactone + NADPH + H+  (cytosol)
   Genes: hpk:Hprae_1886 or pkb:B4V02_20495 or bha:BH3843

12. D-xylose:NAD+ 1-oxidoreductase, EC 1.1.1.121
   NAD + beta-D-Xylose <=> NADH + H+ + D-Xylonolactone  (cytosol)
   Genes: hpk:Hprae_1886 or bha:BH3843

13. Atp:L-Xylulose 1-Phosphotransferase, EC 2.7.1.5
   L-Lyxulose + ATP <=> L-Xylulose 1-phosphate + ADP + H+  (cytosol)
   Genes: cale:FDN13_09625 or txy:Thexy_2083 or psub:Pelsub_P0970

14. GALU, EC 2.7.7.9
   UTP + Glucose-1-phosphate <=> PPi + UDP-glucose  (cytosol)
   Genes: acac:EYQ97_03970

15. 2-Dehydro-3-Deoxy-D-Pentonate Glycolaldehyde-Lyase (Pyruvate-Forming), EC 4.1.2.28
   2-Dehydro-3-deoxy-D-xylonate <=> Pyruvate + Glycolaldehyde  (cytosol)
   Genes: pbs:Plabr_4353 or lrs:PX52LOC_00995 or beo:BEH_10570

16. 2-Dehydro-3-deoxy-D-gluconate:NAD+ 5-oxidoreductase, EC 1.1.1.125, 1.1.1.127
   NAD + 2-keto-3-deoxygluconate <=> 2,5-Diketo-3-deoxy-D-gluconate + NADH + H+  (cytosol)
   Genes: hmu:Hmuk_1466 or pls:VT03_06305 or cpas:Clopa_1615

17. Glucuronate reductase, EC 1.1.1.19
   Gulonate + NADP <=> Glucuronate + NADPH + H+  (cytosol)
   Genes: cdy:F3K33_18785

18. D-arabinitol:NADP+ oxidoreductase, EC 1.1.1.287
   D-Lyxitol + NADP <=> NADPH + H+ + alpha-D-Ribulose  (cytosol)
   Genes: obj:EIO64_11180

19. ATP:D-ribulose 5-phosphotransferase, EC 2.7.1.16
   alpha-D-Ribulose + ATP <=> ADP + H+ + D-Ribulose5-phosphate  (cytosol)
   Genes: dai:Desaci_1049

20. L-Lyxose Aldose-Ketose-Isomerase, EC 5.3.1.-
   L-Lyxulose <=> L-Lyxose  (cytosol)
   Genes: ppsc:EHS13_31400 or pbk:Back11_49770

21. ATP:3-dehydro-L-gulonate 6-phosphotransferase, EC 2.7.1.53
   3-Dehydro-L-gulonate + ATP <=> ADP + H+ + 3-keto-L-gulonate-6-phosphate  (cytosol)
   Genes: lacy:A4V08_11825